# Vesicle trafficking > ER export trafficking > Coat protein II (COPII) coatomer machinery > coat protein complex > Sec23/24 cargo adaptor subcomplex > component Sec23

Organism: Zea mays
Source: MapMan bin assignment (PLAZA 5.0)

Genes assigned to this bin (6):
- LOC100191458 (Sec23/Sec24 protein transport family protein)
- LOC100384491 (uncharacterized LOC100384491)
- LOC103625891 (protein transport protein sec23-1)
- LOC103652905 (protein transport protein SEC23)
- Zm00001eb090370
- Zm00001eb090390

Identifier: 22.1.1.1.3.1
Parent bin: Vesicle trafficking > ER export trafficking > Coat protein II (COPII) coatomer machinery > coat protein complex > Sec23/24 cargo adaptor subcomplex
